Organism: Oryza sativa Indica Group
Source: PlantRegMap (part 9 of 9)
Method: promoter scan with the factor's binding motif, no further support

Genes with the motif in their promoter, continued:
BGIOSGA034874, BGIOSGA034875, BGIOSGA034876, BGIOSGA034882, BGIOSGA034883, BGIOSGA034886, BGIOSGA034888, BGIOSGA034909, BGIOSGA034910, BGIOSGA034911, BGIOSGA034912, BGIOSGA034915, BGIOSGA034916, BGIOSGA034922, BGIOSGA034925, BGIOSGA034926, BGIOSGA034927, BGIOSGA034928, BGIOSGA034931, BGIOSGA034932, BGIOSGA034938, BGIOSGA034943, BGIOSGA034944, BGIOSGA034945, BGIOSGA034947,
BGIOSGA034948, BGIOSGA034951, BGIOSGA034952, BGIOSGA034956, BGIOSGA034959, BGIOSGA034960, BGIOSGA034964, BGIOSGA034965, BGIOSGA034966, BGIOSGA034969, BGIOSGA034970, BGIOSGA034971, BGIOSGA034972, BGIOSGA034976, BGIOSGA034981, BGIOSGA034983, BGIOSGA034984, BGIOSGA034986, BGIOSGA034988, BGIOSGA034992, BGIOSGA034993, BGIOSGA034997, BGIOSGA034998, BGIOSGA034999, BGIOSGA035002,
BGIOSGA035003, BGIOSGA035004, BGIOSGA035005, BGIOSGA035006, BGIOSGA035007, BGIOSGA035009, BGIOSGA035011, BGIOSGA035013, BGIOSGA035016, BGIOSGA035018, BGIOSGA035020, BGIOSGA035023, BGIOSGA035026, BGIOSGA035027, BGIOSGA035028, BGIOSGA035033, BGIOSGA035041, BGIOSGA035047, BGIOSGA035050, BGIOSGA035051, BGIOSGA035057, BGIOSGA035059, BGIOSGA035061, BGIOSGA035065, BGIOSGA035068,
BGIOSGA035069, BGIOSGA035070, BGIOSGA035072, BGIOSGA035073, BGIOSGA035081, BGIOSGA035083, BGIOSGA035088, BGIOSGA035090, BGIOSGA035091, BGIOSGA035093, BGIOSGA035097, BGIOSGA035102, BGIOSGA035105, BGIOSGA035106, BGIOSGA035107, BGIOSGA035113, BGIOSGA035117, BGIOSGA035121, BGIOSGA035123, BGIOSGA035124, BGIOSGA035125, BGIOSGA035127, BGIOSGA035132, BGIOSGA035134, BGIOSGA035135,
BGIOSGA035136, BGIOSGA035138, BGIOSGA035140, BGIOSGA035145, BGIOSGA035155, BGIOSGA035157, BGIOSGA035158, BGIOSGA035159, BGIOSGA035161, BGIOSGA035165, BGIOSGA035166, BGIOSGA035169, BGIOSGA035172, BGIOSGA035176, BGIOSGA035177, BGIOSGA035179, BGIOSGA035180, BGIOSGA035181, BGIOSGA035183, BGIOSGA035198, BGIOSGA035199, BGIOSGA035202, BGIOSGA035203, BGIOSGA035205, BGIOSGA035206,
BGIOSGA035208, BGIOSGA035210, BGIOSGA035212, BGIOSGA035219, BGIOSGA035220, BGIOSGA035221, BGIOSGA035225, BGIOSGA035226, BGIOSGA035227, BGIOSGA035232, BGIOSGA035234, BGIOSGA035235, BGIOSGA035236, BGIOSGA035237, BGIOSGA035244, BGIOSGA035249, BGIOSGA035250, BGIOSGA035252, BGIOSGA035253, BGIOSGA035254, BGIOSGA035255, BGIOSGA035256, BGIOSGA035259, BGIOSGA035266, BGIOSGA035268,
BGIOSGA035269, BGIOSGA035270, BGIOSGA035274, BGIOSGA035275, BGIOSGA035278, BGIOSGA035279, BGIOSGA035281, BGIOSGA035284, BGIOSGA035286, BGIOSGA035287, BGIOSGA035293, BGIOSGA035302, BGIOSGA035304, BGIOSGA035305, BGIOSGA035308, BGIOSGA035310, BGIOSGA035311, BGIOSGA035314, BGIOSGA035322, BGIOSGA035334, BGIOSGA035335, BGIOSGA035336, BGIOSGA035339, BGIOSGA035341, BGIOSGA035348,
BGIOSGA035349, BGIOSGA035356, BGIOSGA035358, BGIOSGA035361, BGIOSGA035362, BGIOSGA035363, BGIOSGA035366, BGIOSGA035367, BGIOSGA035368, BGIOSGA035371, BGIOSGA035373, BGIOSGA035377, BGIOSGA035380, BGIOSGA035381, BGIOSGA035384, BGIOSGA035386, BGIOSGA035387, BGIOSGA035389, BGIOSGA035391, BGIOSGA035392, BGIOSGA035393, BGIOSGA035395, BGIOSGA035399, BGIOSGA035403, BGIOSGA035405,
BGIOSGA035409, BGIOSGA035410, BGIOSGA035413, BGIOSGA035414, BGIOSGA035418, BGIOSGA035419, BGIOSGA035421, BGIOSGA035425, BGIOSGA035426, BGIOSGA035427, BGIOSGA035429, BGIOSGA035430, BGIOSGA035434, BGIOSGA035435, BGIOSGA035436, BGIOSGA035440, BGIOSGA035445, BGIOSGA035447, BGIOSGA035448, BGIOSGA035449, BGIOSGA035452, BGIOSGA035454, BGIOSGA035456, BGIOSGA035458, BGIOSGA035462,
BGIOSGA035465, BGIOSGA035468, BGIOSGA035473, BGIOSGA035474, BGIOSGA035475, BGIOSGA035476, BGIOSGA035479, BGIOSGA035484, BGIOSGA035485, BGIOSGA035487, BGIOSGA035490, BGIOSGA035498, BGIOSGA035500, BGIOSGA035501, BGIOSGA035502, BGIOSGA035507, BGIOSGA035508, BGIOSGA035510, BGIOSGA035511, BGIOSGA035513, BGIOSGA035514, BGIOSGA035516, BGIOSGA035518, BGIOSGA035520, BGIOSGA035522,
BGIOSGA035523, BGIOSGA035524, BGIOSGA035525, BGIOSGA035526, BGIOSGA035527, BGIOSGA035528, BGIOSGA035529, BGIOSGA035534, BGIOSGA035541, BGIOSGA035545, BGIOSGA035546, BGIOSGA035552, BGIOSGA035561, BGIOSGA035562, BGIOSGA035564, BGIOSGA035565, BGIOSGA035567, BGIOSGA035576, BGIOSGA035582, BGIOSGA035584, BGIOSGA035585, BGIOSGA035586, BGIOSGA035589, BGIOSGA035594, BGIOSGA035595,
BGIOSGA035598, BGIOSGA035599, BGIOSGA035600, BGIOSGA035601, BGIOSGA035602, BGIOSGA035604, BGIOSGA035605, BGIOSGA035606, BGIOSGA035608, BGIOSGA035609, BGIOSGA035611, BGIOSGA035615, BGIOSGA035619, BGIOSGA035620, BGIOSGA035624, BGIOSGA035627, BGIOSGA035636, BGIOSGA035637, BGIOSGA035642, BGIOSGA035643, BGIOSGA035645, BGIOSGA035647, BGIOSGA035648, BGIOSGA035649, BGIOSGA035651,
BGIOSGA035652, BGIOSGA035655, BGIOSGA035656, BGIOSGA035657, BGIOSGA035658, BGIOSGA035659, BGIOSGA035663, BGIOSGA035664, BGIOSGA035665, BGIOSGA035668, BGIOSGA035669, BGIOSGA035671, BGIOSGA035672, BGIOSGA035676, BGIOSGA035678, BGIOSGA035679, BGIOSGA035680, BGIOSGA035681, BGIOSGA035683, BGIOSGA035691, BGIOSGA035693, BGIOSGA035694, BGIOSGA035698, BGIOSGA035699, BGIOSGA035700,
BGIOSGA035701, BGIOSGA035706, BGIOSGA035707, BGIOSGA035715, BGIOSGA035717, BGIOSGA035724, BGIOSGA035725, BGIOSGA035726, BGIOSGA035727, BGIOSGA035728, BGIOSGA035729, BGIOSGA035730, BGIOSGA035731, BGIOSGA035736, BGIOSGA035738, BGIOSGA035739, BGIOSGA035741, BGIOSGA035748, BGIOSGA035751, BGIOSGA035753, BGIOSGA035755, BGIOSGA035757, BGIOSGA035758, BGIOSGA035759, BGIOSGA035761,
BGIOSGA035767, BGIOSGA035770, BGIOSGA035779, BGIOSGA035780, BGIOSGA035782, BGIOSGA035785, BGIOSGA035793, BGIOSGA035794, BGIOSGA035795, BGIOSGA035796, BGIOSGA035800, BGIOSGA035802, BGIOSGA035803, BGIOSGA035804, BGIOSGA035806, BGIOSGA035807, BGIOSGA035808, BGIOSGA035809, BGIOSGA035812, BGIOSGA035813, BGIOSGA035814, BGIOSGA035817, BGIOSGA035819, BGIOSGA035821, BGIOSGA035822,
BGIOSGA035824, BGIOSGA035825, BGIOSGA035826, BGIOSGA035828, BGIOSGA035830, BGIOSGA035831, BGIOSGA035832, BGIOSGA035833, BGIOSGA035834, BGIOSGA035835, BGIOSGA035837, BGIOSGA035841, BGIOSGA035842, BGIOSGA035843, BGIOSGA035845, BGIOSGA035846, BGIOSGA035849, BGIOSGA035852, BGIOSGA035853, BGIOSGA035861, BGIOSGA035862, BGIOSGA035863, BGIOSGA035867, BGIOSGA035868, BGIOSGA035869,
BGIOSGA035870, BGIOSGA035871, BGIOSGA035872, BGIOSGA035873, BGIOSGA035874, BGIOSGA035875, BGIOSGA035876, BGIOSGA035877, BGIOSGA035879, BGIOSGA035883, BGIOSGA035884, BGIOSGA035885, BGIOSGA035888, BGIOSGA035890, BGIOSGA035891, BGIOSGA035892, BGIOSGA035893, BGIOSGA035894, BGIOSGA035896, BGIOSGA035897, BGIOSGA035900, BGIOSGA035901, BGIOSGA035902, BGIOSGA035904, BGIOSGA035906,
BGIOSGA035912, BGIOSGA035913, BGIOSGA035916, BGIOSGA035918, BGIOSGA035919, BGIOSGA035923, BGIOSGA035925, BGIOSGA035927, BGIOSGA035929, BGIOSGA035930, BGIOSGA035933, BGIOSGA035937, BGIOSGA035938, BGIOSGA035940, BGIOSGA035948, BGIOSGA035950, BGIOSGA035952, BGIOSGA035958, BGIOSGA035959, BGIOSGA035961, BGIOSGA035962, BGIOSGA035965, BGIOSGA035966, BGIOSGA035971, BGIOSGA035975,
BGIOSGA035977, BGIOSGA035979, BGIOSGA035980, BGIOSGA035984, BGIOSGA035985, BGIOSGA035988, BGIOSGA035989, BGIOSGA035990, BGIOSGA035991, BGIOSGA035992, BGIOSGA035995, BGIOSGA035998, BGIOSGA036004, BGIOSGA036006, BGIOSGA036007, BGIOSGA036008, BGIOSGA036009, BGIOSGA036010, BGIOSGA036015, BGIOSGA036017, BGIOSGA036018, BGIOSGA036022, BGIOSGA036023, BGIOSGA036024, BGIOSGA036027,
BGIOSGA036032, BGIOSGA036033, BGIOSGA036039, BGIOSGA036041, BGIOSGA036042, BGIOSGA036043, BGIOSGA036044, BGIOSGA036045, BGIOSGA036046, BGIOSGA036049, BGIOSGA036050, BGIOSGA036051, BGIOSGA036052, BGIOSGA036053, BGIOSGA036054, BGIOSGA036057, BGIOSGA036058, BGIOSGA036059, BGIOSGA036060, BGIOSGA036066, BGIOSGA036067, BGIOSGA036069, BGIOSGA036070, BGIOSGA036071, BGIOSGA036072,
BGIOSGA036073, BGIOSGA036075, BGIOSGA036081, BGIOSGA036091, BGIOSGA036092, BGIOSGA036094, BGIOSGA036095, BGIOSGA036096, BGIOSGA036097, BGIOSGA036098, BGIOSGA036099, BGIOSGA036100, BGIOSGA036102, BGIOSGA036108, BGIOSGA036109, BGIOSGA036114, BGIOSGA036115, BGIOSGA036121, BGIOSGA036123, BGIOSGA036126, BGIOSGA036130, BGIOSGA036134, BGIOSGA036135, BGIOSGA036136, BGIOSGA036139,
BGIOSGA036140, BGIOSGA036145, BGIOSGA036147, BGIOSGA036153, BGIOSGA036155, BGIOSGA036156, BGIOSGA036160, BGIOSGA036164, BGIOSGA036165, BGIOSGA036166, BGIOSGA036168, BGIOSGA036177, BGIOSGA036178, BGIOSGA036180, BGIOSGA036181, BGIOSGA036184, BGIOSGA036186, BGIOSGA036187, BGIOSGA036188, BGIOSGA036191, BGIOSGA036195, BGIOSGA036196, BGIOSGA036202, BGIOSGA036203, BGIOSGA036206,
BGIOSGA036218, BGIOSGA036225, BGIOSGA036226, BGIOSGA036228, BGIOSGA036231, BGIOSGA036234, BGIOSGA036237, BGIOSGA036240, BGIOSGA036241, BGIOSGA036244, BGIOSGA036245, BGIOSGA036246, BGIOSGA036247, BGIOSGA036258, BGIOSGA036260, BGIOSGA036261, BGIOSGA036263, BGIOSGA036265, BGIOSGA036266, BGIOSGA036270, BGIOSGA036271, BGIOSGA036273, BGIOSGA036274, BGIOSGA036276, BGIOSGA036286,
BGIOSGA036294, BGIOSGA036295, BGIOSGA036298, BGIOSGA036300, BGIOSGA036308, BGIOSGA036309, BGIOSGA036311, BGIOSGA036312, BGIOSGA036313, BGIOSGA036316, BGIOSGA036317, BGIOSGA036318, BGIOSGA036319, BGIOSGA036321, BGIOSGA036324, BGIOSGA036331, BGIOSGA036335, BGIOSGA036339, BGIOSGA036341, BGIOSGA036342, BGIOSGA036343, BGIOSGA036348, BGIOSGA036354, BGIOSGA036355, BGIOSGA036356,
BGIOSGA036358, BGIOSGA036359, BGIOSGA036362, BGIOSGA036363, BGIOSGA036365, BGIOSGA036366, BGIOSGA036369, BGIOSGA036370, BGIOSGA036371, BGIOSGA036372, BGIOSGA036373, BGIOSGA036374, BGIOSGA036378, BGIOSGA036381, BGIOSGA036388, BGIOSGA036389, BGIOSGA036390, BGIOSGA036392, BGIOSGA036394, BGIOSGA036396, BGIOSGA036400, BGIOSGA036401, BGIOSGA036402, BGIOSGA036403, BGIOSGA036411,
BGIOSGA036415, BGIOSGA036417, BGIOSGA036420, BGIOSGA036421, BGIOSGA036422, BGIOSGA036423, BGIOSGA036424, BGIOSGA036426, BGIOSGA036428, BGIOSGA036431, BGIOSGA036434, BGIOSGA036436, BGIOSGA036437, BGIOSGA036438, BGIOSGA036439, BGIOSGA036440, BGIOSGA036441, BGIOSGA036444, BGIOSGA036446, BGIOSGA036447, BGIOSGA036448, BGIOSGA036449, BGIOSGA036462, BGIOSGA036468, BGIOSGA036470,
BGIOSGA036472, BGIOSGA036473, BGIOSGA036474, BGIOSGA036480, BGIOSGA036485, BGIOSGA036487, BGIOSGA036492, BGIOSGA036494, BGIOSGA036497, BGIOSGA036498, BGIOSGA036499, BGIOSGA036501, BGIOSGA036503, BGIOSGA036506, BGIOSGA036508, BGIOSGA036510, BGIOSGA036512, BGIOSGA036513, BGIOSGA036514, BGIOSGA036516, BGIOSGA036519, BGIOSGA036521, BGIOSGA036522, BGIOSGA036523, BGIOSGA036524,
BGIOSGA036525, BGIOSGA036526, BGIOSGA036529, BGIOSGA036532, BGIOSGA036534, BGIOSGA036535, BGIOSGA036537, BGIOSGA036540, BGIOSGA036542, BGIOSGA036543, BGIOSGA036544, BGIOSGA036546, BGIOSGA036548, BGIOSGA036549, BGIOSGA036550, BGIOSGA036552, BGIOSGA036554, BGIOSGA036559, BGIOSGA036560, BGIOSGA036561, BGIOSGA036562, BGIOSGA036566, BGIOSGA036569, BGIOSGA036572, BGIOSGA036574,
BGIOSGA036576, BGIOSGA036578, BGIOSGA036579, BGIOSGA036580, BGIOSGA036581, BGIOSGA036582, BGIOSGA036586, BGIOSGA036588, BGIOSGA036589, BGIOSGA036590, BGIOSGA036591, BGIOSGA036593, BGIOSGA036594, BGIOSGA036596, BGIOSGA036597, BGIOSGA036598, BGIOSGA036601, BGIOSGA036603, BGIOSGA036606, BGIOSGA036613, BGIOSGA036614, BGIOSGA036616, BGIOSGA036619, BGIOSGA036620, BGIOSGA036622,
BGIOSGA036623, BGIOSGA036627, BGIOSGA036629, BGIOSGA036630, BGIOSGA036632, BGIOSGA036634, BGIOSGA036635, BGIOSGA036636, BGIOSGA036638, BGIOSGA036640, BGIOSGA036642, BGIOSGA036644, BGIOSGA036647, BGIOSGA036648, BGIOSGA036658, BGIOSGA036659, BGIOSGA036660, BGIOSGA036661, BGIOSGA036662, BGIOSGA036663, BGIOSGA036666, BGIOSGA036670, BGIOSGA036671, BGIOSGA036672, BGIOSGA036675,
BGIOSGA036680, BGIOSGA036685, BGIOSGA036687, BGIOSGA036689, BGIOSGA036693, BGIOSGA036699, BGIOSGA036701, BGIOSGA036703, BGIOSGA036714, BGIOSGA036715, BGIOSGA036716, BGIOSGA036719, BGIOSGA036721, BGIOSGA036723, BGIOSGA036725, BGIOSGA036726, BGIOSGA036728, BGIOSGA036730, BGIOSGA036731, BGIOSGA036739, BGIOSGA036740, BGIOSGA036742, BGIOSGA036744, BGIOSGA036745, BGIOSGA036746,
BGIOSGA036747, BGIOSGA036749, BGIOSGA036750, BGIOSGA036751, BGIOSGA036753, BGIOSGA036754, BGIOSGA036758, BGIOSGA036761, BGIOSGA036765, BGIOSGA036767, BGIOSGA036772, BGIOSGA036778, BGIOSGA036779, BGIOSGA036782, BGIOSGA036783, BGIOSGA036790, BGIOSGA036791, BGIOSGA036792, BGIOSGA036796, BGIOSGA036797, BGIOSGA036800, BGIOSGA036801, BGIOSGA036802, BGIOSGA036809, BGIOSGA036810,
BGIOSGA036811, BGIOSGA036812, BGIOSGA036813, BGIOSGA036814, BGIOSGA036815, BGIOSGA036818, BGIOSGA036819, BGIOSGA036822, BGIOSGA036826, BGIOSGA036827, BGIOSGA036830, BGIOSGA036832, BGIOSGA036836, BGIOSGA036839, BGIOSGA036843, BGIOSGA036844, BGIOSGA036848, BGIOSGA036851, BGIOSGA036853, BGIOSGA036855, BGIOSGA036856, BGIOSGA036857, BGIOSGA036859, BGIOSGA036860, BGIOSGA036861,
BGIOSGA036863, BGIOSGA036867, BGIOSGA036868, BGIOSGA036870, BGIOSGA036871, BGIOSGA036873, BGIOSGA036878, BGIOSGA036879, BGIOSGA036880, BGIOSGA036883, BGIOSGA036884, BGIOSGA036886, BGIOSGA036888, BGIOSGA036889, BGIOSGA036890, BGIOSGA036902, BGIOSGA036904, BGIOSGA036906, BGIOSGA036908, BGIOSGA036910, BGIOSGA036912, BGIOSGA036913, BGIOSGA036923, BGIOSGA036924, BGIOSGA036925,
BGIOSGA036929, BGIOSGA036930, BGIOSGA036933, BGIOSGA036937, BGIOSGA036946, BGIOSGA036950, BGIOSGA036952, BGIOSGA036955, BGIOSGA036956, BGIOSGA036961, BGIOSGA036968, BGIOSGA036973, BGIOSGA036974, BGIOSGA036975, BGIOSGA036977, BGIOSGA036980, BGIOSGA036981, BGIOSGA036984, BGIOSGA036986, BGIOSGA036988, BGIOSGA036989, BGIOSGA036993, BGIOSGA036998, BGIOSGA036999, BGIOSGA037001,
BGIOSGA037007, BGIOSGA037008, BGIOSGA037014, BGIOSGA037015, BGIOSGA037019, BGIOSGA037021, BGIOSGA037023, BGIOSGA037025, BGIOSGA037026, BGIOSGA037027, BGIOSGA037028, BGIOSGA037033, BGIOSGA037034, BGIOSGA037036, BGIOSGA037040, BGIOSGA037048, BGIOSGA037049, BGIOSGA037050, BGIOSGA037052, BGIOSGA037053, BGIOSGA037054, BGIOSGA037057, BGIOSGA037058, BGIOSGA037060, BGIOSGA037063,
BGIOSGA037067, BGIOSGA037068, BGIOSGA037069, BGIOSGA037070, BGIOSGA037071, BGIOSGA037075, BGIOSGA037077, BGIOSGA037078, BGIOSGA037079, BGIOSGA037080, BGIOSGA037081, BGIOSGA037085, BGIOSGA037087, BGIOSGA037088, BGIOSGA037089, BGIOSGA037090, BGIOSGA037091, BGIOSGA037093, BGIOSGA037094, BGIOSGA037095, BGIOSGA037096, BGIOSGA037097, BGIOSGA037098, BGIOSGA037100, BGIOSGA037101,
BGIOSGA037104, BGIOSGA037107, BGIOSGA037109, BGIOSGA037111, BGIOSGA037112, BGIOSGA037114, BGIOSGA037115, BGIOSGA037116, BGIOSGA037118, BGIOSGA037121, BGIOSGA037122, BGIOSGA037123, BGIOSGA037126, BGIOSGA037127, BGIOSGA037130, BGIOSGA037131, BGIOSGA037134, BGIOSGA037135, BGIOSGA037136, BGIOSGA037138, BGIOSGA037141, BGIOSGA037144, BGIOSGA037146, BGIOSGA037149, BGIOSGA037150,
BGIOSGA037154, BGIOSGA037160, BGIOSGA037164, BGIOSGA037170, BGIOSGA037174, BGIOSGA037175, BGIOSGA037178, BGIOSGA037185, BGIOSGA037190, BGIOSGA037191, BGIOSGA037195, BGIOSGA037196, BGIOSGA037199, BGIOSGA037202, BGIOSGA037206, BGIOSGA037211, BGIOSGA037214, BGIOSGA037215, BGIOSGA037219, BGIOSGA037224, BGIOSGA037225, BGIOSGA037226, BGIOSGA037227, BGIOSGA037230, BGIOSGA037232,
BGIOSGA037238, BGIOSGA037243, BGIOSGA037246, BGIOSGA037248, BGIOSGA037249, BGIOSGA037250, BGIOSGA037256, BGIOSGA037264, BGIOSGA037266, BGIOSGA037268, BGIOSGA037270, BGIOSGA037272, BGIOSGA037276, BGIOSGA037278, BGIOSGA037279, BGIOSGA037282, BGIOSGA037286, BGIOSGA037288, BGIOSGA037301, BGIOSGA037303, BGIOSGA037308, BGIOSGA037309, BGIOSGA037310, BGIOSGA037315, BGIOSGA037317,
BGIOSGA037321, BGIOSGA037324, BGIOSGA037329, BGIOSGA037331, BGIOSGA037332, BGIOSGA037334, BGIOSGA037335, BGIOSGA037345, BGIOSGA037347, BGIOSGA037348, BGIOSGA037350, BGIOSGA037351, BGIOSGA037352, BGIOSGA037360, BGIOSGA037365, BGIOSGA037366, BGIOSGA037367, BGIOSGA037369, BGIOSGA037371, BGIOSGA037373, BGIOSGA037374, BGIOSGA037377, BGIOSGA037378, BGIOSGA037382, BGIOSGA037385,
BGIOSGA037387, BGIOSGA037389, BGIOSGA037393, BGIOSGA037399, BGIOSGA037410, BGIOSGA037413, BGIOSGA037414, BGIOSGA037416, BGIOSGA037419, BGIOSGA037420, BGIOSGA037421, BGIOSGA037425, BGIOSGA037426, BGIOSGA037429, BGIOSGA037430, BGIOSGA037432, BGIOSGA037433, BGIOSGA037437, BGIOSGA037438, BGIOSGA037442, BGIOSGA037443, BGIOSGA037444, BGIOSGA037445, BGIOSGA037447, BGIOSGA037448,
BGIOSGA037450, BGIOSGA037452, BGIOSGA037453, BGIOSGA037454, BGIOSGA037455, BGIOSGA037456, BGIOSGA037457, BGIOSGA037458, BGIOSGA037459, BGIOSGA037468, BGIOSGA037469, BGIOSGA037473, BGIOSGA037475, BGIOSGA037477, BGIOSGA037483, BGIOSGA037484, BGIOSGA037489, BGIOSGA037491, BGIOSGA037492, BGIOSGA037494, BGIOSGA037495, BGIOSGA037497, BGIOSGA037498, BGIOSGA037499, BGIOSGA037500,
BGIOSGA037503, BGIOSGA037505, BGIOSGA037507, BGIOSGA037510, BGIOSGA037511, BGIOSGA037512, BGIOSGA037513, BGIOSGA037514, BGIOSGA037516, BGIOSGA037521, BGIOSGA037525, BGIOSGA037527, BGIOSGA037528, BGIOSGA037530, BGIOSGA037531, BGIOSGA037535, BGIOSGA037536, BGIOSGA037538, BGIOSGA037539, BGIOSGA037541, BGIOSGA037545, BGIOSGA037552, BGIOSGA037564, BGIOSGA037565, BGIOSGA037566,
BGIOSGA037568, BGIOSGA037569, BGIOSGA037573, BGIOSGA037576, BGIOSGA037577, BGIOSGA037578, BGIOSGA037579, BGIOSGA037580, BGIOSGA037582, BGIOSGA037583, BGIOSGA037585, BGIOSGA037587, BGIOSGA037592, BGIOSGA037593, BGIOSGA037595, BGIOSGA037597, BGIOSGA037600, BGIOSGA037601, BGIOSGA037606, BGIOSGA037609, BGIOSGA037610, BGIOSGA037612, BGIOSGA037614, BGIOSGA037615, BGIOSGA037616,
BGIOSGA037618, BGIOSGA037620, BGIOSGA037621, BGIOSGA037622, BGIOSGA037623, BGIOSGA037624, BGIOSGA037628, BGIOSGA037633, BGIOSGA037634, BGIOSGA037635, BGIOSGA037637, BGIOSGA037639, BGIOSGA037644, BGIOSGA037646, BGIOSGA037648, BGIOSGA037649, BGIOSGA037654, BGIOSGA037656, BGIOSGA037657, BGIOSGA037659, BGIOSGA037664, BGIOSGA037667, BGIOSGA037669, BGIOSGA037670, BGIOSGA037671,
BGIOSGA037672, BGIOSGA037675, BGIOSGA037676, BGIOSGA037677, BGIOSGA037680, BGIOSGA037682, BGIOSGA037683, BGIOSGA037684, BGIOSGA037688, BGIOSGA037689, BGIOSGA037690, BGIOSGA037691, BGIOSGA037698, BGIOSGA037699, BGIOSGA037701, BGIOSGA037703, BGIOSGA037704, BGIOSGA037708, BGIOSGA037709, BGIOSGA037710, BGIOSGA037712, BGIOSGA037714, BGIOSGA037716, BGIOSGA037720, BGIOSGA037722,
BGIOSGA037724, BGIOSGA037725, BGIOSGA037726, BGIOSGA037731, BGIOSGA037733, BGIOSGA037734, BGIOSGA037735, BGIOSGA037736, BGIOSGA037738, BGIOSGA037740, BGIOSGA037741, BGIOSGA037742, BGIOSGA037743, BGIOSGA037745, BGIOSGA037746, BGIOSGA037749, BGIOSGA037750, BGIOSGA037751, BGIOSGA037752, BGIOSGA037753, BGIOSGA037754, BGIOSGA037757, BGIOSGA037758, BGIOSGA037765, BGIOSGA037769,
BGIOSGA037770, BGIOSGA037771, BGIOSGA037773, BGIOSGA037774, BGIOSGA037777, BGIOSGA037784, BGIOSGA037790, BGIOSGA037796, BGIOSGA037798, BGIOSGA037799, BGIOSGA037800, BGIOSGA037801, BGIOSGA037802, BGIOSGA037807, BGIOSGA037809, BGIOSGA037812, BGIOSGA037813, BGIOSGA037815, BGIOSGA037816, BGIOSGA037817, BGIOSGA037818, BGIOSGA037821, BGIOSGA037824, BGIOSGA037825, BGIOSGA037826,
BGIOSGA037827, BGIOSGA037830, BGIOSGA037831, BGIOSGA037832, BGIOSGA037836, BGIOSGA037837, BGIOSGA037838, BGIOSGA037841, BGIOSGA037843, BGIOSGA037845, BGIOSGA037846, BGIOSGA037847, BGIOSGA037850, BGIOSGA037852, BGIOSGA037854, BGIOSGA037855, BGIOSGA037856, BGIOSGA037858, BGIOSGA037861, BGIOSGA037864, BGIOSGA037867, BGIOSGA037869, BGIOSGA037871, BGIOSGA037874, BGIOSGA037875,
BGIOSGA037878, BGIOSGA037880, BGIOSGA037882, BGIOSGA037884, BGIOSGA037885, BGIOSGA037886, BGIOSGA037887, BGIOSGA037888, BGIOSGA037889, BGIOSGA037891, BGIOSGA037900, BGIOSGA037901, BGIOSGA037905, BGIOSGA037906, BGIOSGA037908, BGIOSGA037909, BGIOSGA037913, BGIOSGA037916, BGIOSGA037917, BGIOSGA037924, BGIOSGA037926, BGIOSGA037928, BGIOSGA037940, BGIOSGA037942, BGIOSGA037943,
BGIOSGA037945, BGIOSGA037952, BGIOSGA037953, BGIOSGA037954, BGIOSGA037955, BGIOSGA037956, BGIOSGA037957, BGIOSGA037962, BGIOSGA037969, BGIOSGA037973, BGIOSGA037974, BGIOSGA037977, BGIOSGA037978, BGIOSGA037979, BGIOSGA037982, BGIOSGA037983, BGIOSGA037984, BGIOSGA037988, BGIOSGA037989, BGIOSGA037994, BGIOSGA037997, BGIOSGA037998, BGIOSGA038000, BGIOSGA038003, BGIOSGA038004,
BGIOSGA038007, BGIOSGA038008, BGIOSGA038009, BGIOSGA038010, BGIOSGA038017, BGIOSGA038018, BGIOSGA038024, BGIOSGA038032, BGIOSGA038041, BGIOSGA038043, BGIOSGA038046, BGIOSGA038047, BGIOSGA038058, BGIOSGA038064, BGIOSGA038069, BGIOSGA038071, BGIOSGA038072, BGIOSGA038080, BGIOSGA038083, BGIOSGA038086, BGIOSGA038087, BGIOSGA038088, BGIOSGA038094, BGIOSGA038095, BGIOSGA038099,
BGIOSGA038100, BGIOSGA038102, BGIOSGA038107, BGIOSGA038119, BGIOSGA038124, BGIOSGA038133, BGIOSGA038134, BGIOSGA038137, BGIOSGA038139, BGIOSGA038146, BGIOSGA038148, BGIOSGA038150, BGIOSGA038159, BGIOSGA038162, BGIOSGA038165, BGIOSGA038170, BGIOSGA038173, BGIOSGA038174, BGIOSGA038178, BGIOSGA038179, BGIOSGA038184, BGIOSGA038186, BGIOSGA038187, BGIOSGA038192, BGIOSGA038193,
BGIOSGA038200, BGIOSGA038206, BGIOSGA038218, BGIOSGA038220, BGIOSGA038222, BGIOSGA038223, BGIOSGA038224, BGIOSGA038226, BGIOSGA038233, BGIOSGA038235, BGIOSGA038236, BGIOSGA038237, BGIOSGA038240, BGIOSGA038243, BGIOSGA038246, BGIOSGA038250, BGIOSGA038253, BGIOSGA038261, BGIOSGA038274, BGIOSGA038275, BGIOSGA038283, BGIOSGA038286, BGIOSGA038287, BGIOSGA038294, BGIOSGA038298,
BGIOSGA038301, BGIOSGA038306, BGIOSGA038316, BGIOSGA038318, BGIOSGA038321, BGIOSGA038324, BGIOSGA038329, BGIOSGA038330, BGIOSGA038331, BGIOSGA038340, BGIOSGA038344, BGIOSGA038345, BGIOSGA038348, BGIOSGA038356, BGIOSGA038361, BGIOSGA038367, BGIOSGA038368, BGIOSGA038370, BGIOSGA038373, BGIOSGA038376, BGIOSGA038381, BGIOSGA038382, BGIOSGA038384, BGIOSGA038397, BGIOSGA038403,
BGIOSGA038404, BGIOSGA038409, BGIOSGA038411, BGIOSGA038415, BGIOSGA038422, BGIOSGA038427, BGIOSGA038428, BGIOSGA038429, BGIOSGA038431, BGIOSGA038434, BGIOSGA038435, BGIOSGA038436, BGIOSGA038437, BGIOSGA038443, BGIOSGA038444, BGIOSGA038446, BGIOSGA038449, BGIOSGA038451, BGIOSGA038456, BGIOSGA038459, BGIOSGA038460, BGIOSGA038461, BGIOSGA038463, BGIOSGA038465, BGIOSGA038472,
BGIOSGA038474, BGIOSGA038477, BGIOSGA038478, BGIOSGA038479, BGIOSGA038485, BGIOSGA038486, BGIOSGA038487, BGIOSGA038488, BGIOSGA038490, BGIOSGA038493, BGIOSGA038494, BGIOSGA038499, BGIOSGA038504, BGIOSGA038505, BGIOSGA038507, BGIOSGA038509, BGIOSGA038518, BGIOSGA038529, BGIOSGA038531, BGIOSGA038536, BGIOSGA038537, BGIOSGA038540, BGIOSGA038544, BGIOSGA038552, BGIOSGA038554,
BGIOSGA038556, BGIOSGA038560, BGIOSGA038575, BGIOSGA038576, BGIOSGA038580, BGIOSGA038581, BGIOSGA038583, BGIOSGA038604, BGIOSGA038608, BGIOSGA038612, BGIOSGA038617, BGIOSGA038618, BGIOSGA038619, BGIOSGA038629, BGIOSGA038630, BGIOSGA038633, BGIOSGA038634, BGIOSGA038635, BGIOSGA038637, BGIOSGA038640, BGIOSGA038644, BGIOSGA038646, BGIOSGA038655, BGIOSGA038660, BGIOSGA038662,
BGIOSGA038674, BGIOSGA038678, BGIOSGA038679, BGIOSGA038681, BGIOSGA038682, BGIOSGA038683, BGIOSGA038685, BGIOSGA038688, BGIOSGA038698, BGIOSGA038703, BGIOSGA038713, BGIOSGA038718, BGIOSGA038725, BGIOSGA038730, BGIOSGA038733, BGIOSGA038737, BGIOSGA038738, BGIOSGA038739, BGIOSGA038740, BGIOSGA038742, BGIOSGA038748, BGIOSGA038751, BGIOSGA038754, BGIOSGA038755, BGIOSGA038756,
BGIOSGA038759, BGIOSGA038767, BGIOSGA038779, BGIOSGA038780, BGIOSGA038791, BGIOSGA038797, BGIOSGA038815, BGIOSGA038816, BGIOSGA038822, BGIOSGA038835, BGIOSGA038840, BGIOSGA038843, BGIOSGA038852, BGIOSGA038853, BGIOSGA038855, BGIOSGA038868, BGIOSGA038883, BGIOSGA038895, BGIOSGA038898, BGIOSGA038899, BGIOSGA038900, BGIOSGA038907, BGIOSGA038908, BGIOSGA038914, BGIOSGA038915,
BGIOSGA038932, BGIOSGA038934, BGIOSGA038939, BGIOSGA038940, BGIOSGA038944, BGIOSGA038945, BGIOSGA038948, BGIOSGA038949, BGIOSGA038958, BGIOSGA038959, BGIOSGA038962, BGIOSGA038969, BGIOSGA038974, BGIOSGA038979, BGIOSGA038985, BGIOSGA038989, BGIOSGA038991, BGIOSGA038997, BGIOSGA039001, BGIOSGA039010, BGIOSGA039012, BGIOSGA039016, BGIOSGA039019, BGIOSGA039020, BGIOSGA039034,
BGIOSGA039036, BGIOSGA039038, BGIOSGA039052, BGIOSGA039055, BGIOSGA039060, BGIOSGA039063, BGIOSGA039069, BGIOSGA039074, BGIOSGA039075, BGIOSGA039076, BGIOSGA039078, BGIOSGA039082, BGIOSGA039088, BGIOSGA039092, BGIOSGA039106, BGIOSGA039117, BGIOSGA039118, BGIOSGA039127, BGIOSGA039131, BGIOSGA039133, BGIOSGA039136, BGIOSGA039137, BGIOSGA039140, BGIOSGA039142, BGIOSGA039147,
BGIOSGA039165, BGIOSGA039169, BGIOSGA039174, BGIOSGA039175, BGIOSGA039182, BGIOSGA039187, BGIOSGA039189, BGIOSGA039215, BGIOSGA039233, BGIOSGA039235, BGIOSGA039252, BGIOSGA039253, BGIOSGA039255, BGIOSGA039256, BGIOSGA039260, BGIOSGA039264, BGIOSGA039266, BGIOSGA039274, BGIOSGA039300, BGIOSGA039305, BGIOSGA039308, BGIOSGA039311, BGIOSGA039312, BGIOSGA039319, BGIOSGA039321,
BGIOSGA039332, BGIOSGA039335, BGIOSGA039344, BGIOSGA039357, BGIOSGA039365, BGIOSGA039366, BGIOSGA039367, BGIOSGA039372, BGIOSGA039390, BGIOSGA039398, BGIOSGA039403, BGIOSGA039404, BGIOSGA039406, BGIOSGA039413, BGIOSGA039417, BGIOSGA039421, BGIOSGA039432, BGIOSGA039439, BGIOSGA039440, BGIOSGA039441, BGIOSGA039442, BGIOSGA039451, BGIOSGA039458, BGIOSGA039467, BGIOSGA039469,
BGIOSGA039476, BGIOSGA039479, BGIOSGA039503, BGIOSGA039512, BGIOSGA039522, BGIOSGA039536, BGIOSGA039542, BGIOSGA039543, BGIOSGA039544, BGIOSGA039554, BGIOSGA039561, BGIOSGA039570, BGIOSGA039571, BGIOSGA039576, BGIOSGA039586, BGIOSGA039587, BGIOSGA039591, BGIOSGA039599, BGIOSGA039608, BGIOSGA039616, BGIOSGA039617, BGIOSGA039626, BGIOSGA039637, BGIOSGA039656, BGIOSGA039674,
BGIOSGA039684, BGIOSGA039691, BGIOSGA039699, BGIOSGA039705, BGIOSGA039707, BGIOSGA039708, BGIOSGA039731, BGIOSGA039734, BGIOSGA039737, BGIOSGA039744, BGIOSGA039749, BGIOSGA039750, BGIOSGA039755, BGIOSGA039760, BGIOSGA039769, BGIOSGA039782, BGIOSGA039794, BGIOSGA039797, BGIOSGA039802, BGIOSGA039819, BGIOSGA039823, BGIOSGA039830, BGIOSGA039836, BGIOSGA039838, BGIOSGA039841,
BGIOSGA039842, BGIOSGA039845, BGIOSGA039848, BGIOSGA039849, BGIOSGA039854, BGIOSGA039857, BGIOSGA039868, BGIOSGA039874, BGIOSGA039878, BGIOSGA039881, BGIOSGA039889, BGIOSGA039891, BGIOSGA039901, BGIOSGA039914, BGIOSGA039917, BGIOSGA039943, BGIOSGA039946, BGIOSGA039947, BGIOSGA039955, BGIOSGA039957, BGIOSGA039967, BGIOSGA039978, BGIOSGA039979, BGIOSGA039982, BGIOSGA039993,
BGIOSGA040000, BGIOSGA040012, BGIOSGA040019, BGIOSGA040024, BGIOSGA040029, BGIOSGA040042, BGIOSGA040044, BGIOSGA040047, BGIOSGA040054, BGIOSGA040055, BGIOSGA040064, BGIOSGA040068, BGIOSGA040079, BGIOSGA040084, BGIOSGA040086, BGIOSGA040109, BGIOSGA040112, BGIOSGA040113, BGIOSGA040116, BGIOSGA040130, BGIOSGA040138, BGIOSGA040157, BGIOSGA040164, BGIOSGA040172, BGIOSGA040179,
BGIOSGA040184, BGIOSGA040188, BGIOSGA040192, BGIOSGA040197, BGIOSGA040211, BGIOSGA040212, BGIOSGA040220, BGIOSGA040228, BGIOSGA040237, BGIOSGA040271, BGIOSGA040275, BGIOSGA040282, BGIOSGA040284, BGIOSGA040286, BGIOSGA040290, BGIOSGA040291, BGIOSGA040296, BGIOSGA040299, BGIOSGA040307, BGIOSGA040310, BGIOSGA040314, BGIOSGA040316, BGIOSGA040319, BGIOSGA040327, BGIOSGA040332,
BGIOSGA040344, BGIOSGA040349, BGIOSGA040356, BGIOSGA040357, BGIOSGA040364, BGIOSGA040385, BGIOSGA040386, BGIOSGA040389, BGIOSGA040394, BGIOSGA040401, BGIOSGA040412, BGIOSGA040426, BGIOSGA040427, BGIOSGA040439, BGIOSGA040442, BGIOSGA040451, BGIOSGA040461, BGIOSGA040463, BGIOSGA040466, BGIOSGA040468, BGIOSGA040470, BGIOSGA040472, BGIOSGA040474, BGIOSGA040476, BGIOSGA040477,
BGIOSGA040480, BGIOSGA040481, BGIOSGA040482, BGIOSGA040483, BGIOSGA040485, BGIOSGA040489, BGIOSGA040490, BGIOSGA040491, BGIOSGA040506, BGIOSGA040507, BGIOSGA040509, BGIOSGA040510, BGIOSGA040511, BGIOSGA040517, BGIOSGA040518, BGIOSGA040523, BGIOSGA040524, BGIOSGA040526, BGIOSGA040529, BGIOSGA040531, BGIOSGA040536, BGIOSGA040544, BGIOSGA040549, BGIOSGA040550, BGIOSGA040555,
BGIOSGA040556, BGIOSGA040557, BGIOSGA040559, BGIOSGA040574, BGIOSGA040575, BGIOSGA040582, BGIOSGA040583, BGIOSGA040584, BGIOSGA040586, BGIOSGA040588, BGIOSGA040595, BGIOSGA040601, BGIOSGA040603, BGIOSGA040606, BGIOSGA040607, BGIOSGA040608, BGIOSGA040619, BGIOSGA040620, BGIOSGA040628, BGIOSGA040629, BGIOSGA040632, BGIOSGA040646, BGIOSGA040650, BGIOSGA040664, BGIOSGA040668,
BGIOSGA040669, BGIOSGA040671, BGIOSGA040676, BGIOSGA040680, BGIOSGA040687, BGIOSGA040688, BGIOSGA040702, BGIOSGA040703, BGIOSGA040704, BGIOSGA040705, BGIOSGA040708, BGIOSGA040709, BGIOSGA040711, BGIOSGA040712, BGIOSGA040714, BGIOSGA040715, BGIOSGA040729, BGIOSGA040737, BGIOSGA040738, BGIOSGA040740, BGIOSGA040742, BGIOSGA040743, BGIOSGA040745

Regulon: BGIOSGA011298 targets
